Organism: Vanilla planifolia
Source: MapMan bin assignment (PLAZA 5.0)

Catalytic component PS (2):
HPP92_001708, HPP92_028336

Component NCT (2):
HPP92_021312, HPP92_026943

Component PEN2 (1):
HPP92_019397

Component APH1 (2):
HPP92_005584, HPP92_005589

MapMan bin: Protein modification > targeting peptide maturation > endomembrane system > gamma secretase complex
Identifier: 18.11.1.5
Parent bin: Protein modification > targeting peptide maturation > endomembrane system
Child terms with annotated genes: Protein modification > targeting peptide maturation > endomembrane system > gamma secretase complex > catalytic component PS (2); Protein modification > targeting peptide maturation > endomembrane system > gamma secretase complex > component NCT (2); Protein modification > targeting peptide maturation > endomembrane system > gamma secretase complex > component PEN2 (1); Protein modification > targeting peptide maturation > endomembrane system > gamma secretase complex > component APH1 (2)
